MapMan bin: RNA processing > pre-mRNA splicing > U2-type-intron-specific major spliceosome > U1 small nuclear ribonucleoprotein particle (snRNP) > accessory protein activities
Species: Utricularia gibba
Database: MapMan bin assignment (PLAZA 5.0)
Identifier: 16.2.1.1.5
Parent bin: RNA processing > pre-mRNA splicing > U2-type-intron-specific major spliceosome > U1 small nuclear ribonucleoprotein particle (snRNP)
Child terms with annotated genes: RNA processing > pre-mRNA splicing > U2-type-intron-specific major spliceosome > U1 small nuclear ribonucleoprotein particle (snRNP) > accessory protein activities > pre-mRNA splicing factor (RBM25) (1); RNA processing > pre-mRNA splicing > U2-type-intron-specific major spliceosome > U1 small nuclear ribonucleoprotein particle (snRNP) > accessory protein activities > pre-mRNA-processing protein (LUC7) (2); RNA processing > pre-mRNA splicing > U2-type-intron-specific major spliceosome > U1 small nuclear ribonucleoprotein particle (snRNP) > accessory protein activities > pre-mRNA-processing protein (PRP39) (2); RNA processing > pre-mRNA splicing > U2-type-intron-specific major spliceosome > U1 small nuclear ribonucleoprotein particle (snRNP) > accessory protein activities > pre-mRNA-processing protein (PRP40A/B) (3); RNA processing > pre-mRNA splicing > U2-type-intron-specific major spliceosome > U1 small nuclear ribonucleoprotein particle (snRNP) > accessory protein activities > pre-mRNA-processing protein (PRP40C) (1)

RNA processing > pre-mRNA splicing > U2-type-intron-specific major spliceosome > U1 small nuclear ribonucleoprotein particle (snRNP) > accessory protein activities > pre-mRNA splicing factor (RBM25) (1):
unitig_27.g25195

RNA processing > pre-mRNA splicing > U2-type-intron-specific major spliceosome > U1 small nuclear ribonucleoprotein particle (snRNP) > accessory protein activities > pre-mRNA-processing protein (LUC7) (2):
unitig_26.g9576 unitig_62.g23917

RNA processing > pre-mRNA splicing > U2-type-intron-specific major spliceosome > U1 small nuclear ribonucleoprotein particle (snRNP) > accessory protein activities > pre-mRNA-processing protein (PRP39) (2):
unitig_22.g6301, unitig_8.g3073

RNA processing > pre-mRNA splicing > U2-type-intron-specific major spliceosome > U1 small nuclear ribonucleoprotein particle (snRNP) > accessory protein activities > pre-mRNA-processing protein (PRP40A/B) (3):
- unitig_26.g9560
- unitig_578.g16173
- unitig_8.g4854

RNA processing > pre-mRNA splicing > U2-type-intron-specific major spliceosome > U1 small nuclear ribonucleoprotein particle (snRNP) > accessory protein activities > pre-mRNA-processing protein (PRP40C) (1):
- unitig_26.g9977
